PpGpp biosynthesis in Allochromatium humboldtianum

Class: Purine metabolism. Proteins placed by automatic annotation (unreviewed entries).

Sub-pathway: ppGpp from GDP
Step 1 of 1: guanosine-3',5'-bis(diphosphate) 3'-diphosphatase (EC 3.1.7.2). Genes: HW932_08680 (A0A850R978)
  guanosine 3',5'-bis(diphosphate) + H2O = GDP + diphosphate + H(+) [RHEA:14253]
